GMP biosynthesis in Kluyvera cryocrescens

Class: Purine metabolism. Proteins placed by automatic annotation (unreviewed entries).

Other members. Genes: guaA_2 (NCTC12993_03061, A0A485AXN1)
